Alpha-ribazole biosynthesis in Actinocatenispora comari

Class: Nucleoside biosynthesis. Proteins placed by automatic annotation (unreviewed entries).

Sub-pathway: alpha-ribazole from 5,6-dimethylbenzimidazole
Step 1 of 2: nicotinate-nucleotide--dimethylbenzimidazole phosphoribosyltransferase (EC 2.4.2.21). Genes: cobT (NUM_35110, A0A8J4AEK7)
  5,6-dimethylbenzimidazole + nicotinate beta-D-ribonucleotide = alpha-ribazole 5'-phosphate + nicotinate + H(+) [RHEA:11196]
